phenolic malonylglucosides biosynthesis

Organism: Linum usitatissimum
Source: FlaxCyc enzyme list, placed on PMN pathways by enzyme name (computationally predicted pathway/genome database)

Steps:
1. 2-naphthol + UDP-α-D-glucose => 2-naphthol glucoside + UDP + H+ (EC 2.4.1.35; RXN-12696)
   no enzyme is linked to this step in the database
2. 2-naphthol glucoside + malonyl-CoA => 2-naphthol 6'-O-malonylglucoside + coenzyme A (EC 2.3.1; RXN-12695)
   enzyme: 2-naphthol glucoside glucoside 6'-O malonyltransferase, encoded by LUS10022646.G
3. 1-naphthol + UDP-α-D-glucose => 1-naphthol glucoside + UDP + H+ (EC 2.4.1.35; RXN-12698)
   no enzyme is linked to this step in the database
4. 1-naphthol glucoside + malonyl-CoA => 1-naphthol 6'-O-malonylglucoside + coenzyme A (EC 2.3.1; RXN-12697)
   enzyme: 1-naphthol glucoside glucoside 6'-O malonyltransferase, encoded by LUS10022646.G
5. 4-methylumbelliferyl glucoside + malonyl-CoA => 4-methylumbelliferone 6'-O-malonylglucoside + coenzyme A (EC 2.3.1; RXN-12699)
   enzyme: 4-methylumbelliferyl glucoside 6'-O malonyltransferase, encoded by LUS10022646.G

Genes (1): LUS10022646.G

Identifier: PWY-6930
Pathway class: Aromatic Compound Biosynthesis; Metabolic Clusters
Evidence in the reference record: experimental
References: PMID 15860007, 20626660

Summary (from the reference record of this pathway):
General Background Plants must confront many different dangerous xenobiotic compounds in their environments. Often, plant enzymes modify these compounds to change their reactivity and/or subcellular localization in order to render them less toxic [PMID 20626660]. Glycosylation, glutathione conjugation, sulfonylation, and other modifications have been observed in many plant species and their role in detoxification has been compared to xenobiotic modifications that take place in the liver [PMID 7894495]. Sometimes, multiple modifications may be introduced sequentially, such as the glycosylation followed by malonylation depicted in this pathway [PMID 6303788, 1832837, 20626660, 11598135]. About This Pathway Naphthols are phenolic xenobiotic compounds that may be encountered in the soil by plants. Studies on tobacco cultured cells indicate that naphthols are harmful. Not surprisingly, tobacco, as well as several other plant species, including Arabidopsis thaliana, Medicago truncatula, and Oryza sativa (rice) modify naphthols forming compounds such as 2-naphthol 6'-O-malonylglucoside [PMID 15860007, 20626660]. In this pathway, glucosyl moieties are first introduced by glucosyltransferases. When plants are grown in liquid media, glucosylated naphthols are excreted into the solution by some plant species, including Arabidopsis and tobacco [PMID 20626660]. However, malonyltransferases, such as two enzymes identified in Arabidopsis (PMaT1 and PMaT2) and one in tobacco can further modify the glucosylated naphthols to produce malonylated glucosides. In contrast to the glucosides, these doubly modified compounds appear to be retained within plants, presumably within the vacuole [PMID 20626660]. The compounds present in this pathway represent a subset of the products that can be formed by PMaT1 and PMaT2 in vitro. Further work will be required to understand the biologically relevant substrates of these enzymes and to gain a better understanding of how both glycosylation and subsequent malonylation of compounds contribute to plant defense against both xenobiotics and endogenously produced harmful compounds [PMID 20626660].
